Purine catabolism in Alistipes senegalensis JC50
Subsystem of AGORA2 Alistipes senegalensis JC50, a genome-scale metabolic model of Alistipes senegalensis JC50, version 2.01. It holds 8 reactions and 6 genes.

1. 5aizc decarboxylase (5AIZCDC), EC 4.1.1.21
   5-amino-1-(5-phospho-D-ribosyl)imidazole-4-carboxylate + H+ → 5-amino-1-(5-phospho-D-ribosyl)imidazole + CO2  (cytosol)
   Genes: (HGAL_RS01835 and HGAL_RS01840) or HGAL_RS01840 or HGAL_RS01835

2. 5-Nucleotidase (IMP) (NTD11), EC 3.1.3.5, 3.1.3.99
   H2O + IMP → Inosine + phosphate  (cytosol)
   Genes: HGAL_RS11805

3. Purine-Nucleoside Phosphorylase (Inosine) (PUNP5), EC 2.4.2.1, 2.4.2.15
   Inosine + phosphate ⇌ Hypoxanthine + alpha-D-Ribose 1-phosphate  (cytosol)
   Genes: HGAL_RS05655 or HGAL_RS02315

4. Purine-Nucleoside Phosphorylase (Deoxyinosine) (PUNP6), EC 2.4.2.1, 2.4.2.4
   Deoxyinosine + phosphate ⇌ 2-Deoxy-D-ribose 1-phosphate + Hypoxanthine  (cytosol)
   Genes: HGAL_RS02315 or HGAL_RS05655

5. Purine-Nucleoside Phosphorylase (Deoxyadenosine) (PUNP2), EC 2.4.2.1
   2-deoxyadenosine + phosphate ⇌ 2-Deoxy-D-ribose 1-phosphate + Adenine  (cytosol)
   Genes: HGAL_RS02315 or HGAL_RS05655

6. Purine-Nucleoside Phosphorylase (Deoxyguanosine) (PUNP4), EC 2.4.2.1, 2.4.2.4
   Deoxyguanosine + phosphate ⇌ 2-Deoxy-D-ribose 1-phosphate + Guanine  (cytosol)
   Genes: HGAL_RS02315 or HGAL_RS05655

7. Purine-Nucleoside Phosphorylase (Guanosine) (PUNP3), EC 2.4.2.1, 2.4.2.15
   Guanosine + phosphate ⇌ Guanine + alpha-D-Ribose 1-phosphate  (cytosol)
   Genes: HGAL_RS05655 or HGAL_RS02315

8. Xanthine phosphoribosyltransferase, reversible (XPPTr), EC 2.4.2.22, 2.4.2.8
   Diphosphate + Xanthosine 5-phosphate ⇌ 5-Phospho-alpha-D-ribose 1-diphosphate + Xanthine  (cytosol)
   Genes: HGAL_RS09075

Genes: HGAL_RS01835, HGAL_RS01840, HGAL_RS11805, HGAL_RS02315, HGAL_RS05655, HGAL_RS09075